Pathway: Toluene degradation - Acetobacter vaccinii
KEGG pathway acek00623
Organism: Acetobacter vaccinii (Prokaryotes > Bacteria > Alphaproteobacteria > Acetobacter)
Projected from a reference pathway through KEGG orthologs, so not all of it need apply to this organism.
Only part of this genome's gene assignments is listed here.
Class: Metabolism > Xenobiotics biodegradation and metabolism

Reactions:
- 3-Methyl-cis,cis-hexadienedioate => 4-Methylmuconolactone. 4-Methylmuconolactone <=> 3-Methyl-cis,cis-hexadienedioate (R05300, EC 5.5.1.1). Catalysed by muconate cycloisomerase: FLP30_09690.
- 3-Methyl-cis,cis-hexadienedioate <=> 3-Methylmuconolactone (R09229, EC 5.5.1.1). Catalysed by muconate cycloisomerase: FLP30_09690.
